A KEGG organism pathway
Organism: Vibrio alginolyticus (Prokaryotes > Bacteria > other Gammaproteobacteria > Vibrio)
The steps and any description are KEGG's general ones. This genome's genes are matched to them by orthology.

## Genes
  N646_1943: 6-phosphofructokinase [K00850; EC 2.7.1.11]
  N646_2729: polyphosphate kinase [K00937; EC 2.7.4.1]
  N646_1548: polyribonucleotide nucleotidyltransferase [K00962; EC 2.7.7.8]
  N646_1599: Poly(A) polymerase [K00970; EC 2.7.7.19]
  N646_1655: enolase [K01689; EC 4.2.1.11]
  N646_2095: transcription termination factor Rho [K03628]
  N646_1456: putative ATP-dependent DNA helicase RecQ [K03654; EC 5.6.2.4]
  N646_2102: ATP-dependent DNA helicase RecQ [K03654; EC 5.6.2.4]
  N646_1906: RNA-binding protein Hfq [K03666]
  N646_2097: ATP-dependent RNA helicase [K03732; EC 5.6.2.7]
  N646_2806: molecular chaperone DnaK [K04043]
  N646_1939: chaperonin GroEL [K04077; EC 5.6.1.7]
  N646_3715: GroEL protein 1 [K04077; EC 5.6.1.7]
  N646_4553: ATP-dependent RNA helicase DeaD [K05592; EC 5.6.2.7]
  N646_1138: ribonuclease E [K08300; EC 3.1.26.12]
  N646_2673: putative (di)nucleoside polyphosphate hydrolase [K08311; EC 3.6.1.-]
  N646_3054: RhlE [K11927; EC 5.6.2.7]
  N646_3423: ATP-dependent RNA helicase, DEAD box family [K11927; EC 5.6.2.7]
  N646_3812: ATP-dependent RNA helicase RhlE [K11927; EC 5.6.2.7]
  N646_4235: ATP-dependent RNA helicase, DEAD\/DEAH box family [K11927; EC 5.6.2.7]
  N646_4236: ATP-dependent RNA helicase, DEAD box family protein [K11927; EC 5.6.2.7]
  N646_4566: putative ATP-dependent RNA helicase [K11927; EC 5.6.2.7]
  N646_4576: putative ATP-dependent RNA helicase [K11927; EC 5.6.2.7]
  N646_1897: ribonuclease R [K12573; EC 3.1.13.1]
  N646_2734: hypothetical protein [K22468; EC 2.7.4.34]

The pathway described above: RNA degradation - Vibrio alginolyticus
KEGG pathway vag03018
Class: Genetic Information Processing > Folding, sorting and degradation
